Organism: Deinococcus yavapaiensis KR-236. Proteins placed by automatic annotation (unreviewed entries).

Sub-pathway: protein N(6)-(lipoyl)lysine from octanoyl-[acyl-carrier-protein]
Step 1 of 2: lipoyl(octanoyl) transferase (EC 2.3.1.181). Genes: lipB (DES52_103195, A0A318SF72)
  octanoyl-[ACP] + L-lysyl-[protein] = N(6)-octanoyl-L-lysyl-[protein] + holo-[ACP] + H(+) [RHEA:17665]
Step 2 of 2: lipoyl synthase (EC 2.8.1.8). Genes: lipA (DES52_103194, A0A318SE59)
  [[Fe-S] cluster scaffold protein carrying a second [4Fe-4S](2+) cluster] + N(6)-octanoyl-L-lysyl-[protein] + 2 oxidized [2Fe-2S]-[ferredoxin] + 2 S-adenosyl-L-methionine + 4 H(+) = [[Fe-S] cluster scaffold protein] + N(6)-[(R)-dihydrolipoyl]-L-lysyl-[protein] + 4 Fe(3+) + 2 hydrogen sulfide + 2 5'-deoxyadenosine + 2 L-methionine + 2 reduced [2Fe-2S]-[ferredoxin] [RHEA:16585]

Pathway: protein lipoylation via endogenous pathway (protein modification) in Deinococcus yavapaiensis KR-236.
